Organism: Corynebacterium kutscheri. Proteins placed by automatic annotation (unreviewed entries).

Other members. Genes: pafA (UL82_05180, A0A0F6QZJ9)

Pathway: protein pupylation (protein modification) in Corynebacterium kutscheri.
